Organism: Davidia involucrata
Source: MapMan bin assignment (PLAZA 5.0)

Polar (27):
Dinv22668 Dinv33870 Dinv07648 Dinv25807 Dinv33719 Dinv05175 Dinv00144 Dinv34905 Dinv22705 Dinv36555 Dinv41535 Dinv25480 Dinv44211 Dinv21471 Dinv02955 Dinv32202 Dinv05638 Dinv06516 Dinv29115 Dinv41202 Dinv16114 Dinv15890 Dinv13209 Dinv27635 Dinv07647
Dinv41125 Dinv33869

Efflux transporter (13):
Dinv16200, Dinv33984, Dinv16932, Dinv28294, Dinv40223, Dinv05890, Dinv05147, Dinv40225, Dinv25372, Dinv14865, Dinv40202, Dinv28310, Dinv23334

Efflux transporter (1):
Dinv06531

MapMan bin: Phytohormone action > auxin > transport
Identifier: 11.2.4
Parent bin: Phytohormone action > auxin
Child terms with annotated genes: Phytohormone action > auxin > transport > polar auxin transport (27); Phytohormone action > auxin > transport > auxin efflux transporter (PILS) (13); Phytohormone action > auxin > transport > auxin efflux transporter (ABCB19) (1)
